Organism: Eragrostis tef
Source: PlantRegMap
Method: promoter scan with the factor's binding motif, no further support

Genes with the motif in their promoter (473):
maker-scaffold5926-snap-gene-1.62, maker-scaffold12271-augustus-gene-0.14, maker-scaffold2172-snap-gene-0.26, maker-scaffold8012-augustus-gene-0.29, snap_masked-scaffold5218-abinit-gene-0.21, maker-scaffold231-augustus-gene-0.28, maker-scaffold1147-snap-gene-0.23, maker-scaffold4205-augustus-gene-0.25, maker-scaffold10507-augustus-gene-0.2, maker-scaffold1894-snap-gene-0.42, maker-scaffold2533-snap-gene-0.30, maker-scaffold4599-augustus-gene-0.40, maker-scaffold4318-snap-gene-1.38, augustus_masked-scaffold1916-abinit-gene-0.6, maker-scaffold2506-snap-gene-0.35, augustus_masked-scaffold7549-abinit-gene-0.1, snap_masked-scaffold5445-abinit-gene-1.22, maker-scaffold1976-augustus-gene-3.24, maker-scaffold1197-augustus-gene-1.44, maker-scaffold1145-augustus-gene-1.29, augustus_masked-scaffold6039-abinit-gene-1.4, maker-scaffold10720-augustus-gene-0.25, maker-scaffold364-augustus-gene-2.39, snap_masked-scaffold560-abinit-gene-0.16, snap_masked-scaffold529-abinit-gene-0.20,
maker-scaffold3769-augustus-gene-0.23, snap_masked-scaffold3211-abinit-gene-0.17, snap_masked-scaffold1851-abinit-gene-0.16, augustus_masked-scaffold1152-abinit-gene-1.10, maker-scaffold4174-augustus-gene-1.38, maker-scaffold485-augustus-gene-0.26, maker-scaffold9268-augustus-gene-0.39, maker-scaffold20-snap-gene-1.54, maker-scaffold3210-augustus-gene-1.25, maker-scaffold2019-snap-gene-0.42, maker-scaffold6243-augustus-gene-0.41, maker-scaffold2256-augustus-gene-1.12, maker-scaffold4184-augustus-gene-0.39, maker-scaffold3816-augustus-gene-0.23, maker-scaffold4252-snap-gene-1.22, maker-scaffold555-snap-gene-0.45, maker-scaffold5421-augustus-gene-0.41, maker-scaffold4420-augustus-gene-1.24, maker-scaffold1508-augustus-gene-1.38, augustus_masked-scaffold14030-abinit-gene-0.5, maker-scaffold9975-augustus-gene-0.46, maker-scaffold3091-snap-gene-1.55, maker-scaffold2234-augustus-gene-0.15, maker-scaffold1524-augustus-gene-0.33, maker-scaffold6374-augustus-gene-1.24,
maker-scaffold12-snap-gene-0.58, augustus_masked-scaffold1142-abinit-gene-1.9, augustus_masked-scaffold2636-abinit-gene-2.7, snap_masked-scaffold3060-abinit-gene-0.19, maker-scaffold6332-snap-gene-0.14, maker-scaffold2936-augustus-gene-1.36, maker-scaffold4461-augustus-gene-0.10, maker-scaffold1768-snap-gene-0.29, maker-scaffold1639-snap-gene-1.23, maker-scaffold5534-snap-gene-1.40, maker-scaffold9918-augustus-gene-0.27, maker-scaffold3146-snap-gene-0.17, snap_masked-scaffold3764-abinit-gene-0.20, augustus_masked-scaffold4627-abinit-gene-2.4, maker-scaffold3578-snap-gene-3.31, maker-scaffold8307-augustus-gene-0.21, maker-scaffold3774-augustus-gene-2.34, augustus_masked-scaffold1093-abinit-gene-0.15, maker-scaffold255-snap-gene-0.27, augustus_masked-scaffold1770-abinit-gene-1.5, maker-scaffold3001-snap-gene-0.23, maker-scaffold2910-snap-gene-1.54, maker-scaffold5342-snap-gene-0.29, maker-scaffold48-snap-gene-3.56, maker-scaffold157-snap-gene-1.21,
maker-scaffold4224-snap-gene-1.32, maker-scaffold1490-augustus-gene-3.31, augustus_masked-scaffold4970-abinit-gene-0.10, maker-scaffold921-snap-gene-0.32, maker-scaffold1290-augustus-gene-0.35, maker-scaffold7427-snap-gene-0.53, maker-scaffold1145-augustus-gene-1.32, snap_masked-scaffold1530-abinit-gene-0.0, maker-scaffold3400-augustus-gene-0.34, maker-scaffold3818-augustus-gene-0.29, maker-scaffold3548-augustus-gene-1.40, maker-scaffold1850-snap-gene-0.53, maker-scaffold735-augustus-gene-0.46, maker-scaffold3490-snap-gene-0.31, maker-scaffold1156-augustus-gene-0.33, maker-scaffold5567-augustus-gene-0.35, snap_masked-scaffold4-abinit-gene-1.29, maker-scaffold1942-snap-gene-0.29, maker-scaffold2400-augustus-gene-1.40, maker-scaffold553-snap-gene-0.29, maker-scaffold10720-snap-gene-0.33, maker-scaffold4197-augustus-gene-0.14, maker-scaffold14729-snap-gene-0.17, maker-scaffold344-snap-gene-1.38, augustus_masked-scaffold6078-abinit-gene-1.13,
maker-scaffold9520-augustus-gene-0.19, maker-scaffold6812-augustus-gene-1.33, maker-scaffold1407-augustus-gene-0.27, maker-scaffold591-snap-gene-1.42, maker-scaffold1053-augustus-gene-0.19, maker-scaffold1300-snap-gene-3.49, maker-scaffold1689-snap-gene-0.25, maker-scaffold6707-augustus-gene-0.19, maker-scaffold6057-snap-gene-1.58, maker-scaffold8096-augustus-gene-0.38, maker-scaffold155-snap-gene-1.21, maker-scaffold5373-augustus-gene-1.37, maker-scaffold4090-snap-gene-0.36, snap_masked-scaffold3778-abinit-gene-1.25, maker-scaffold12256-augustus-gene-0.6, maker-scaffold3701-snap-gene-0.56, maker-scaffold1069-snap-gene-0.27, maker-scaffold7030-augustus-gene-0.42, augustus_masked-scaffold3462-abinit-gene-0.0, augustus_masked-scaffold7344-abinit-gene-0.3, maker-scaffold5018-snap-gene-1.43, maker-scaffold3674-snap-gene-0.43, maker-scaffold105-snap-gene-5.85, snap_masked-scaffold3714-abinit-gene-0.8, snap_masked-scaffold4703-abinit-gene-1.38,
maker-scaffold11438-augustus-gene-0.27, maker-scaffold4833-augustus-gene-0.18, maker-scaffold814-augustus-gene-0.31, maker-scaffold271-augustus-gene-0.33, maker-scaffold11803-augustus-gene-0.17, maker-scaffold15819-snap-gene-0.12, maker-scaffold202-snap-gene-2.47, snap_masked-scaffold2192-abinit-gene-2.15, maker-scaffold3196-snap-gene-0.42, maker-scaffold7746-snap-gene-0.23, snap_masked-scaffold1883-abinit-gene-0.23, maker-scaffold3880-augustus-gene-0.32, augustus_masked-scaffold2275-abinit-gene-0.2, maker-scaffold21951-augustus-gene-0.1, maker-scaffold243-augustus-gene-0.32, maker-scaffold664-snap-gene-1.41, maker-scaffold2306-snap-gene-0.24, snap_masked-scaffold344-abinit-gene-0.16, maker-scaffold941-snap-gene-1.33, augustus_masked-scaffold1275-abinit-gene-0.5, augustus_masked-scaffold3896-abinit-gene-0.6, augustus_masked-scaffold4579-abinit-gene-0.2, maker-scaffold716-augustus-gene-0.11, maker-scaffold5482-augustus-gene-0.38, snap_masked-scaffold90-abinit-gene-1.43,
maker-scaffold1695-augustus-gene-0.7, maker-scaffold1523-augustus-gene-2.44, maker-scaffold3133-snap-gene-0.21, maker-scaffold5130-augustus-gene-0.17, maker-scaffold326-augustus-gene-1.41, snap_masked-scaffold2566-abinit-gene-1.33, maker-scaffold2745-snap-gene-0.27, maker-scaffold3648-snap-gene-2.19, maker-scaffold7379-augustus-gene-1.35, maker-scaffold7192-snap-gene-0.46, maker-scaffold762-augustus-gene-1.34, maker-scaffold6599-snap-gene-0.20, augustus_masked-scaffold202-abinit-gene-1.7, augustus_masked-scaffold3109-abinit-gene-0.3, augustus_masked-scaffold166-abinit-gene-1.3, maker-scaffold7284-snap-gene-1.24, augustus_masked-scaffold5588-abinit-gene-0.1, maker-scaffold3209-augustus-gene-0.29, augustus_masked-scaffold7765-abinit-gene-0.12, augustus_masked-scaffold2804-abinit-gene-1.0, augustus_masked-scaffold4382-abinit-gene-1.6, maker-scaffold7114-snap-gene-0.30, maker-scaffold2871-snap-gene-0.35, maker-scaffold2444-augustus-gene-0.25, maker-scaffold11940-augustus-gene-0.15,
maker-scaffold3446-augustus-gene-0.30, maker-scaffold455-augustus-gene-0.27, snap_masked-scaffold4725-abinit-gene-0.19, maker-scaffold2782-snap-gene-1.38, augustus_masked-scaffold1283-abinit-gene-0.7, maker-scaffold1897-snap-gene-0.16, maker-scaffold3737-snap-gene-0.33, snap_masked-scaffold404-abinit-gene-2.28, maker-scaffold1438-augustus-gene-0.25, maker-scaffold366-augustus-gene-1.41, augustus_masked-scaffold5337-abinit-gene-0.0, maker-scaffold1772-snap-gene-0.41, maker-scaffold1654-snap-gene-0.36, augustus_masked-scaffold7165-abinit-gene-0.6, maker-scaffold2604-snap-gene-0.24, augustus_masked-scaffold827-abinit-gene-0.1, maker-scaffold12838-snap-gene-0.9, maker-scaffold82-augustus-gene-2.36, maker-scaffold16829-augustus-gene-0.7, maker-scaffold11836-snap-gene-0.53, maker-scaffold3236-snap-gene-0.16, maker-scaffold4435-augustus-gene-0.45, maker-scaffold5477-augustus-gene-0.30, maker-scaffold2703-augustus-gene-0.29, maker-scaffold5358-augustus-gene-0.25,
maker-scaffold242-augustus-gene-0.28, maker-scaffold2046-snap-gene-1.53, maker-scaffold566-augustus-gene-0.31, snap_masked-scaffold632-abinit-gene-0.29, maker-scaffold3020-augustus-gene-0.25, snap_masked-scaffold2883-abinit-gene-0.6, snap_masked-scaffold105-abinit-gene-4.35, maker-scaffold235-augustus-gene-0.40, maker-scaffold11922-snap-gene-0.35, maker-scaffold9738-augustus-gene-0.26, maker-scaffold3751-snap-gene-0.4, maker-scaffold7196-augustus-gene-0.16, maker-scaffold364-snap-gene-2.54, maker-scaffold3651-snap-gene-0.35, augustus_masked-scaffold4766-abinit-gene-0.7, maker-scaffold495-snap-gene-0.38, maker-scaffold4798-snap-gene-1.39, augustus_masked-scaffold5734-abinit-gene-0.1, maker-scaffold496-snap-gene-0.29, maker-scaffold9319-snap-gene-1.18, maker-scaffold4264-snap-gene-0.32, snap_masked-scaffold15259-abinit-gene-0.12, snap_masked-scaffold5486-abinit-gene-2.40, maker-scaffold2598-augustus-gene-0.23, maker-scaffold2217-snap-gene-0.39,
maker-scaffold3913-augustus-gene-0.10, maker-scaffold2428-augustus-gene-0.38, maker-scaffold1700-snap-gene-1.13, augustus_masked-scaffold1280-abinit-gene-1.8, maker-scaffold2600-snap-gene-2.39, augustus_masked-scaffold11034-abinit-gene-0.5, maker-scaffold3313-snap-gene-0.26, snap_masked-scaffold5373-abinit-gene-1.23, maker-scaffold52-augustus-gene-0.31, augustus_masked-scaffold1253-abinit-gene-1.1, maker-scaffold159-snap-gene-1.61, maker-scaffold692-augustus-gene-0.31, maker-scaffold1934-augustus-gene-1.44, maker-scaffold194-snap-gene-0.38, maker-scaffold763-augustus-gene-0.27, maker-scaffold1676-augustus-gene-0.28, maker-scaffold181-snap-gene-4.18, snap_masked-scaffold2369-abinit-gene-0.25, maker-scaffold1634-augustus-gene-0.26, maker-scaffold2033-augustus-gene-0.35, maker-scaffold1300-snap-gene-3.46, maker-scaffold1865-snap-gene-0.32, augustus_masked-scaffold2680-abinit-gene-0.11, snap_masked-scaffold768-abinit-gene-0.17, maker-scaffold638-snap-gene-2.30,
maker-scaffold602-augustus-gene-0.40, snap_masked-scaffold2873-abinit-gene-0.24, maker-scaffold6266-augustus-gene-0.23, maker-scaffold5081-snap-gene-1.24, maker-scaffold302-snap-gene-0.50, maker-scaffold3692-snap-gene-0.58, maker-scaffold2033-augustus-gene-0.41, maker-scaffold4596-snap-gene-0.20, augustus_masked-scaffold7156-abinit-gene-0.1, maker-scaffold7220-augustus-gene-0.29, maker-scaffold6947-snap-gene-1.9, augustus_masked-scaffold4037-abinit-gene-1.6, snap_masked-scaffold3853-abinit-gene-1.20, maker-scaffold105-snap-gene-1.51, maker-scaffold5332-augustus-gene-0.27, maker-scaffold13941-augustus-gene-0.21, maker-scaffold8977-snap-gene-0.19, maker-scaffold6890-augustus-gene-0.22, maker-scaffold3901-snap-gene-2.22, maker-scaffold3980-augustus-gene-0.16, maker-scaffold1056-augustus-gene-0.41, maker-scaffold1851-snap-gene-0.43, maker-scaffold3591-snap-gene-0.41, maker-scaffold354-augustus-gene-0.32, maker-scaffold2112-snap-gene-2.32,
maker-scaffold1070-augustus-gene-0.33, maker-scaffold523-snap-gene-0.13, maker-scaffold553-augustus-gene-2.44, maker-scaffold9119-snap-gene-0.43, snap_masked-scaffold3392-abinit-gene-0.27, maker-scaffold6048-augustus-gene-1.33, snap_masked-scaffold5965-abinit-gene-0.4, maker-scaffold409-augustus-gene-3.17, snap_masked-scaffold2400-abinit-gene-1.27, maker-scaffold4165-snap-gene-0.37, maker-scaffold8891-snap-gene-0.45, maker-scaffold18106-snap-gene-0.1, maker-scaffold260-augustus-gene-0.30, maker-scaffold4690-snap-gene-0.42, maker-C8532603-augustus-gene-0.2, snap_masked-scaffold2727-abinit-gene-1.7, maker-scaffold4198-snap-gene-0.11, maker-scaffold7922-snap-gene-0.48, maker-scaffold13089-augustus-gene-0.17, maker-scaffold326-augustus-gene-1.46, augustus_masked-scaffold4578-abinit-gene-0.4, snap_masked-scaffold4998-abinit-gene-0.10, maker-scaffold7073-snap-gene-1.18, maker-scaffold11012-snap-gene-0.0, maker-scaffold1287-augustus-gene-0.27,
maker-scaffold47-snap-gene-1.38, maker-scaffold4663-snap-gene-0.32, maker-scaffold1325-snap-gene-1.53, maker-scaffold822-snap-gene-0.34, maker-scaffold3209-snap-gene-1.17, maker-scaffold4026-snap-gene-1.36, maker-scaffold3328-snap-gene-0.32, maker-scaffold1039-augustus-gene-2.38, maker-scaffold3869-snap-gene-0.28, maker-scaffold62-augustus-gene-1.33, maker-scaffold446-augustus-gene-1.15, snap_masked-scaffold3521-abinit-gene-0.10, maker-scaffold6419-augustus-gene-0.27, maker-scaffold17729-augustus-gene-0.13, snap_masked-scaffold808-abinit-gene-0.11, maker-scaffold10630-snap-gene-0.41, maker-scaffold8261-snap-gene-0.30, maker-scaffold868-snap-gene-0.33, maker-scaffold116-augustus-gene-1.28, maker-scaffold4703-augustus-gene-1.52, maker-scaffold2987-augustus-gene-0.35, augustus_masked-scaffold10605-abinit-gene-0.7, maker-scaffold3795-augustus-gene-0.28, snap_masked-scaffold12082-abinit-gene-0.25, maker-scaffold11432-augustus-gene-0.16,
maker-scaffold9947-snap-gene-0.32, snap_masked-scaffold6056-abinit-gene-0.6, maker-scaffold6289-augustus-gene-0.38, maker-scaffold1743-augustus-gene-1.26, augustus_masked-scaffold101-abinit-gene-1.11, maker-scaffold373-augustus-gene-0.28, maker-scaffold7938-snap-gene-0.29, maker-scaffold7021-augustus-gene-0.4, maker-scaffold1573-snap-gene-1.29, maker-scaffold3482-augustus-gene-0.35, maker-scaffold8439-augustus-gene-0.12, maker-scaffold10774-augustus-gene-0.9, maker-scaffold4919-snap-gene-0.50, maker-scaffold473-snap-gene-2.25, maker-scaffold2300-snap-gene-0.51, maker-scaffold5319-augustus-gene-0.30, maker-scaffold1144-augustus-gene-0.12, maker-scaffold7398-augustus-gene-0.31, augustus_masked-C8395629-abinit-gene-0.0, maker-scaffold11631-augustus-gene-0.5, maker-scaffold5295-snap-gene-0.13, maker-scaffold5644-augustus-gene-0.30, maker-scaffold6957-snap-gene-0.29, maker-scaffold4907-snap-gene-0.11, augustus_masked-scaffold7013-abinit-gene-0.13,
maker-scaffold1701-snap-gene-2.37, maker-scaffold36-snap-gene-0.40, snap_masked-scaffold3774-abinit-gene-1.32, augustus_masked-scaffold3419-abinit-gene-0.9, maker-scaffold10236-augustus-gene-0.36, snap_masked-scaffold362-abinit-gene-1.24, maker-scaffold7947-snap-gene-0.5, maker-scaffold5555-augustus-gene-0.7, maker-scaffold942-augustus-gene-2.36, maker-scaffold1506-augustus-gene-0.17, maker-scaffold48-augustus-gene-2.38, maker-scaffold4005-snap-gene-0.29, maker-scaffold3326-snap-gene-2.24, snap_masked-scaffold9310-abinit-gene-0.23, maker-scaffold11034-augustus-gene-0.30, maker-scaffold6549-snap-gene-0.42, snap_masked-scaffold941-abinit-gene-1.25, maker-scaffold10617-snap-gene-0.35, maker-scaffold82-snap-gene-0.32, maker-scaffold2923-augustus-gene-2.23, maker-scaffold1767-snap-gene-1.34, maker-scaffold3412-snap-gene-3.39, maker-scaffold588-augustus-gene-0.32, maker-scaffold7775-augustus-gene-0.18, maker-scaffold4222-snap-gene-0.51,
maker-scaffold867-augustus-gene-0.35, maker-scaffold8463-snap-gene-0.58, maker-scaffold746-augustus-gene-0.45, maker-scaffold1246-snap-gene-0.37, maker-scaffold11053-snap-gene-0.7, snap_masked-scaffold466-abinit-gene-0.25, maker-scaffold2868-snap-gene-1.58, maker-scaffold754-snap-gene-1.28, maker-scaffold3971-snap-gene-0.85, maker-scaffold1402-augustus-gene-1.31, maker-scaffold1961-snap-gene-0.18, maker-scaffold7744-snap-gene-0.8, maker-scaffold5789-snap-gene-0.35, maker-scaffold7349-augustus-gene-0.30, maker-scaffold315-snap-gene-1.52, augustus_masked-scaffold5478-abinit-gene-0.1, augustus_masked-scaffold1939-abinit-gene-0.2, maker-scaffold13892-augustus-gene-0.37, maker-scaffold1142-snap-gene-0.52, snap_masked-scaffold14489-abinit-gene-0.22, maker-scaffold2461-snap-gene-1.26, maker-scaffold1667-snap-gene-0.41, snap_masked-scaffold1494-abinit-gene-0.15, maker-scaffold613-snap-gene-1.29, maker-scaffold3312-snap-gene-0.34,
maker-scaffold8466-augustus-gene-0.35, maker-scaffold1238-snap-gene-0.29, maker-scaffold6153-augustus-gene-0.39, maker-scaffold2961-augustus-gene-1.20, maker-scaffold1493-snap-gene-1.37, maker-scaffold3643-augustus-gene-0.27, maker-scaffold4420-snap-gene-0.29, maker-scaffold4671-snap-gene-0.37, maker-scaffold1158-snap-gene-0.16, maker-scaffold1636-augustus-gene-2.34, maker-scaffold1996-snap-gene-0.33, maker-scaffold2791-augustus-gene-0.28, maker-scaffold1134-snap-gene-0.23, maker-scaffold7589-augustus-gene-0.9, maker-scaffold6992-snap-gene-0.12, augustus_masked-scaffold214-abinit-gene-1.2, maker-scaffold2533-augustus-gene-0.26, maker-scaffold1809-snap-gene-0.36, maker-scaffold6670-snap-gene-0.41, maker-scaffold2301-snap-gene-1.60, maker-scaffold1374-snap-gene-0.18, maker-scaffold4382-snap-gene-0.38, snap_masked-scaffold1726-abinit-gene-0.16, maker-scaffold2602-augustus-gene-0.39, snap_masked-scaffold1069-abinit-gene-2.20,
augustus_masked-scaffold6196-abinit-gene-0.5, maker-scaffold3207-augustus-gene-0.21, maker-scaffold1156-augustus-gene-0.34, maker-scaffold5345-augustus-gene-1.30, augustus_masked-scaffold5735-abinit-gene-0.8, snap_masked-scaffold346-abinit-gene-3.13, maker-scaffold529-augustus-gene-0.29, maker-scaffold6047-augustus-gene-0.15, maker-scaffold783-snap-gene-0.31, maker-scaffold12572-snap-gene-0.4, maker-scaffold9647-snap-gene-0.28, maker-scaffold15925-snap-gene-0.8, augustus_masked-scaffold368-abinit-gene-1.5, maker-scaffold10075-snap-gene-0.15, snap_masked-scaffold1052-abinit-gene-2.16, augustus_masked-scaffold2913-abinit-gene-3.6, maker-scaffold1850-snap-gene-0.52, maker-scaffold5242-snap-gene-0.31, augustus_masked-scaffold5133-abinit-gene-0.1, maker-scaffold598-snap-gene-0.44, snap_masked-scaffold2760-abinit-gene-0.5, maker-scaffold1069-snap-gene-0.26, maker-scaffold474-augustus-gene-0.31, maker-scaffold10611-snap-gene-0.41, maker-scaffold7346-augustus-gene-0.16,
maker-scaffold1497-augustus-gene-1.19, maker-scaffold6833-augustus-gene-0.9, augustus_masked-scaffold8096-abinit-gene-0.4, maker-scaffold12544-augustus-gene-0.4, maker-scaffold3548-augustus-gene-0.40, maker-scaffold482-augustus-gene-0.33, maker-scaffold525-augustus-gene-1.29, snap_masked-scaffold822-abinit-gene-0.19, maker-scaffold1604-augustus-gene-1.32, augustus_masked-scaffold1934-abinit-gene-1.14, augustus_masked-scaffold4340-abinit-gene-0.2, maker-scaffold3628-augustus-gene-0.37, maker-scaffold955-augustus-gene-0.34, maker-scaffold1325-augustus-gene-1.42, maker-scaffold16673-snap-gene-0.3, maker-scaffold5620-augustus-gene-0.13, augustus_masked-scaffold4914-abinit-gene-0.4, maker-scaffold1247-snap-gene-0.17, maker-scaffold2444-augustus-gene-1.38, maker-scaffold5712-snap-gene-1.41, maker-scaffold3223-augustus-gene-1.57, maker-scaffold1215-snap-gene-0.54, snap_masked-scaffold1953-abinit-gene-0.23

Regulon: maker-scaffold9553-snap-gene-1.12 targets
